Starch and sucrose metabolism in Lelliottia amnigena
Subsystem of Lelliottia_amnigena_S31_bc31_testmultiplegenomes (TheMEMOLab/SalmonMicrobialGenomeAtlas_SMGA), a genome-scale metabolic model of Lelliottia amnigena. It holds 23 reactions and 49 genes.

reaction | equation | compartment | EC | gene rule | PMID
2-Deoxy-D-glucose 6-phosphate phosphohydrolase | 2-Deoxy-D-glucose 6-phosphate + Water <=> 2-deoxy-D-glucose + proton + hydrogenphosphate | cytosol | 3.1.3.68 | Lelliottia_amnigena_S31_bc31__testmultiplegenomes.RAST.CDS.4123 or Lelliottia_amnigena_S31_bc31__testmultiplegenomes.RAST.CDS.4122 | -
1,4-beta-D-Glucan glucohydrolase | cellobiose + Water => 2 D-glucose | cytosol | 3.2.1.21, 3.2.1.74 | (Lelliottia_amnigena_S31_bc31__testmultiplegenomes.RAST.CDS.7217 or Lelliottia_amnigena_S31_bc31__testmultiplegenomes.RAST.CDS.7214 or Lelliottia_amnigena_S31_bc31__testmultiplegenomes.RAST.CDS.7219 or Lelliottia_amnigena_S31_bc31__testmultiplegenomes.RAST.CDS.7213 or Lelliottia_amnigena_S31_bc31__testmultiplegenomes.RAST.CDS.7218 or Lelliottia_amnigena_S31_bc31__testmultiplegenomes.RAST.CDS.7220 or Lelliottia_amnigena_S31_bc31__testmultiplegenomes.RAST.CDS.7215 or Lelliottia_amnigena_S31_bc31__testmultiplegenomes.RAST.CDS.7216) or (Lelliottia_amnigena_S31_bc31__testmultiplegenomes.RAST.CDS.3618 or Lelliottia_amnigena_S31_bc31__testmultiplegenomes.RAST.CDS.3616 or Lelliottia_amnigena_S31_bc31__testmultiplegenomes.RAST.CDS.3617) | -
Maltose phosphorylase | Maltose + hydrogenphosphate <=> beta D-Glucose 1-phosphate + D-glucose | cytosol | - | Lelliottia_amnigena_S31_bc31__testmultiplegenomes.RAST.CDS.2749 | -
beta-fructofuranosidase | Water + Sucrose 6-phosphate => D-Fructose + D-Glucose 6-phosphate | cytosol | 3.2.1.26 | Lelliottia_amnigena_S31_bc31__testmultiplegenomes.RAST.CDS.4891 or Lelliottia_amnigena_S31_bc31__testmultiplegenomes.RAST.CDS.4894 or Lelliottia_amnigena_S31_bc31__testmultiplegenomes.RAST.CDS.4892 or Lelliottia_amnigena_S31_bc31__testmultiplegenomes.RAST.CDS.4890 or Lelliottia_amnigena_S31_bc31__testmultiplegenomes.RAST.CDS.4898 or Lelliottia_amnigena_S31_bc31__testmultiplegenomes.RAST.CDS.4893 | -
alpha,alpha-trehalose-phosphate synthase (UDP-forming) | D-Glucose 6-phosphate + UDPglucose => proton + alpha,alpha-Trehalose 6-phosphate + UDP | cytosol | 2.4.1.15 | Lelliottia_amnigena_S31_bc31__testmultiplegenomes.RAST.CDS.7717 or Lelliottia_amnigena_S31_bc31__testmultiplegenomes.RAST.CDS.7714 or Lelliottia_amnigena_S31_bc31__testmultiplegenomes.RAST.CDS.7715 or Lelliottia_amnigena_S31_bc31__testmultiplegenomes.RAST.CDS.7716 | -
trehalose-6-phosphate hydrolase | Water + alpha,alpha-Trehalose 6-phosphate => D-Glucose 6-phosphate + D-glucose | cytosol | 3.2.1.122, 3.2.1.93 | Lelliottia_amnigena_S31_bc31__testmultiplegenomes.RAST.CDS.1380 or Lelliottia_amnigena_S31_bc31__testmultiplegenomes.RAST.CDS.1382 or Lelliottia_amnigena_S31_bc31__testmultiplegenomes.RAST.CDS.1381 | -
trehalose-phosphatase | Water + alpha,alpha-Trehalose 6-phosphate => hydrogenphosphate + Trehalose | cytosol | 3.1.3.12 | Lelliottia_amnigena_S31_bc31__testmultiplegenomes.RAST.CDS.7713 or Lelliottia_amnigena_S31_bc31__testmultiplegenomes.RAST.CDS.7712 | -
Alpha, Alpha-Trehalase | Water + Trehalose => 2 D-glucose | cytosol | 3.2.1.28 | (Lelliottia_amnigena_S31_bc31__testmultiplegenomes.RAST.CDS.2624 or Lelliottia_amnigena_S31_bc31__testmultiplegenomes.RAST.CDS.2625 or Lelliottia_amnigena_S31_bc31__testmultiplegenomes.RAST.CDS.2623) or (Lelliottia_amnigena_S31_bc31__testmultiplegenomes.RAST.CDS.2623 or Lelliottia_amnigena_S31_bc31__testmultiplegenomes.RAST.CDS.7901 or Lelliottia_amnigena_S31_bc31__testmultiplegenomes.RAST.CDS.7900 or Lelliottia_amnigena_S31_bc31__testmultiplegenomes.RAST.CDS.7899 or Lelliottia_amnigena_S31_bc31__testmultiplegenomes.RAST.CDS.2624 or Lelliottia_amnigena_S31_bc31__testmultiplegenomes.RAST.CDS.2625) | -
maltose-6-phosphate hydrolase | Water + Maltose 6-phosphate => D-Glucose 6-phosphate + D-glucose | cytosol | - | Lelliottia_amnigena_S31_bc31__testmultiplegenomes.RAST.CDS.6711 or Lelliottia_amnigena_S31_bc31__testmultiplegenomes.RAST.CDS.2123 | -
UDPglucose Pyrophosphohydrolase | Water + UDPglucose => D-Glucose 1-phosphate + 2 proton + UMP | cytosol | 3.6.1.45, 3.6.1.8, 3.6.1.9 | Lelliottia_amnigena_S31_bc31__testmultiplegenomes.RAST.CDS.456 or Lelliottia_amnigena_S31_bc31__testmultiplegenomes.RAST.CDS.454 or Lelliottia_amnigena_S31_bc31__testmultiplegenomes.RAST.CDS.458 or Lelliottia_amnigena_S31_bc31__testmultiplegenomes.RAST.CDS.455 | -
Maltodextrin phosphorylase (maltopentaose) | maltopentaose + hydrogenphosphate <=> D-Glucose 1-phosphate + Maltotetraose | cytosol | 2.4.1.1 | Lelliottia_amnigena_S31_bc31__testmultiplegenomes.RAST.CDS.2749 or Lelliottia_amnigena_S31_bc31__testmultiplegenomes.RAST.CDS.2762 | -
Maltodextrin phosphorylase (maltohexaose) | Maltohexaose + hydrogenphosphate <=> D-Glucose 1-phosphate + maltopentaose | cytosol | 2.4.1.1 | Lelliottia_amnigena_S31_bc31__testmultiplegenomes.RAST.CDS.2749 or Lelliottia_amnigena_S31_bc31__testmultiplegenomes.RAST.CDS.2762 | -
Maltodextrin phosphorylase (maltoheptaose) | maltoheptaose + hydrogenphosphate <=> D-Glucose 1-phosphate + Maltohexaose | cytosol | 2.4.1.1 | Lelliottia_amnigena_S31_bc31__testmultiplegenomes.RAST.CDS.2762 | -
Amylomaltase (maltohexaose) | Maltose + Maltohexaose => D-glucose + maltoheptaose | cytosol | 2.4.1.25 | Lelliottia_amnigena_S31_bc31__testmultiplegenomes.RAST.CDS.2763 or Lelliottia_amnigena_S31_bc31__testmultiplegenomes.RAST.CDS.2764 | -
Maltodextrin glucosidase (maltohexaose) | Water + Maltohexaose => D-glucose + maltopentaose | cytosol | 3.2.1.20 | Lelliottia_amnigena_S31_bc31__testmultiplegenomes.RAST.CDS.647 or Lelliottia_amnigena_S31_bc31__testmultiplegenomes.RAST.CDS.646 | -
Amylomaltase (maltopentaose) | Maltose + maltopentaose => D-glucose + Maltohexaose | cytosol | 2.4.1.25 | Lelliottia_amnigena_S31_bc31__testmultiplegenomes.RAST.CDS.2764 or Lelliottia_amnigena_S31_bc31__testmultiplegenomes.RAST.CDS.2763 | -
Maltodextrin glucosidase (maltopentaose) | Water + maltopentaose => D-glucose + Maltotetraose | cytosol | 3.2.1.20, 3.2.1.74 | Lelliottia_amnigena_S31_bc31__testmultiplegenomes.RAST.CDS.647 or Lelliottia_amnigena_S31_bc31__testmultiplegenomes.RAST.CDS.646 | -
Amylomaltase (maltotetraose) | Maltose + Maltotetraose => D-glucose + maltopentaose | cytosol | 2.4.1.25 | Lelliottia_amnigena_S31_bc31__testmultiplegenomes.RAST.CDS.2764 or Lelliottia_amnigena_S31_bc31__testmultiplegenomes.RAST.CDS.2763 | -
maltodextrin phosphorylase | Maltotetraose + hydrogenphosphate => D-Glucose 1-phosphate + maltotriose | cytosol | - | Lelliottia_amnigena_S31_bc31__testmultiplegenomes.RAST.CDS.2749 or Lelliottia_amnigena_S31_bc31__testmultiplegenomes.RAST.CDS.2762 | -
Amylomaltase (maltotriose) | Maltose + maltotriose => D-glucose + Maltotetraose | cytosol | 2.4.1.25 | Lelliottia_amnigena_S31_bc31__testmultiplegenomes.RAST.CDS.2764 or Lelliottia_amnigena_S31_bc31__testmultiplegenomes.RAST.CDS.2763 | -
Maltodextrin Glucosidase (Maltotriose) | Water + maltotriose => D-glucose + Maltose | cytosol | 3.2.1.20 | Lelliottia_amnigena_S31_bc31__testmultiplegenomes.RAST.CDS.647 or Lelliottia_amnigena_S31_bc31__testmultiplegenomes.RAST.CDS.646 | -
Alpha-Glucosidase | Water + Maltose => 2 D-glucose | cytosol | 3.2.1.20 | (Lelliottia_amnigena_S31_bc31__testmultiplegenomes.RAST.CDS.646 or Lelliottia_amnigena_S31_bc31__testmultiplegenomes.RAST.CDS.647) or Lelliottia_amnigena_S31_bc31__testmultiplegenomes.RAST.CDS.6022 | -
maltose O-acetyltransferase | Acetyl-CoA + Maltose <=> Acetyl-maltose + Coenzyme A | cytosol | 2.3.1.79 | Lelliottia_amnigena_S31_bc31__testmultiplegenomes.RAST.CDS.503 or Lelliottia_amnigena_S31_bc31__testmultiplegenomes.RAST.CDS.504 | -